A KEGG organism pathway
Organism: Fusobacterium vincentii 3_1_36A2 (Prokaryotes > Bacteria > Fusobacteriota > Fusobacterium)
Projected from a reference pathway through KEGG orthologs, so not all of it need apply to this organism.

Interactions and regulation (reference wiring, genes placed by orthology)
Key: -> activation, -| inhibition, => induced expression, =| repressed expression, --- binding, -+- dissociation, ..> indirect effect, -/- lost interaction, ... state change.
HMPREF0946_01338 [thiS] -> HMPREF0946_01337 [thiF]

Genes
HMPREF0946_01915: cysteine desulfurase NifS [K04487; EC 2.8.1.7]
HMPREF0946_01765: tRNA-specific 2-thiouridylase mnmA 2 [K00566; EC 2.8.1.13]
HMPREF0946_00249: tRNA-specific 2-thiouridylase mnmA 1 [K00566; EC 2.8.1.13]
HMPREF0946_01338: thiamine biosynthesis protein ThiS [K03154]
HMPREF0946_01337: thiamine biosynthesis protein ThiF [K03148; EC 2.7.7.73]

Name of this pathway: Sulfur relay system - Fusobacterium vincentii 3_1_36A2
KEGG pathway fnc04122
Class: Genetic Information Processing > Folding, sorting and degradation
